Pathway: Mycolic acid biosynthesis - Pseudolysobacter antarcticus
KEGG pathway xbc00074
Organism: Pseudolysobacter antarcticus (Prokaryotes > Bacteria > other Gammaproteobacteria > Pseudolysobacter)
Genes are placed on KEGG's reference pathway by orthology. The organism may not use every step.
Only part of this genome's gene assignments is listed here.
Class: Metabolism > Lipid metabolism

Reactions
  Malonyl-CoA + Acyl-carrier protein => Malonyl-[acyl-carrier protein]. Malonyl-CoA + Acyl-carrier protein <=> CoA + Malonyl-[acyl-carrier protein] (R01626, EC 2.3.1.39). Catalysed by [acyl-carrier-protein] S-malonyltransferase: fabD (ELE36_07555).
